Pathway: Amino sugar and nucleotide sugar metabolism - Spodoptera litura (tobacco cutworm)
KEGG pathway sliu00520
Organism: Spodoptera litura (tobacco cutworm) (Eukaryotes > Animals > Insects > Lepidoptera)
The steps and any description are KEGG's general ones. This genome's genes are matched to them by orthology.
Class: Metabolism > Glycan biosynthesis and metabolism

UDP-GlcNAc biosynthesis, eukaryotes, Fru-6P => UDP-GlcNAc (module M00892, complete in this genome):
Step 1: D-Fructose 6-phosphate => D-Glucosamine 6-phosphate. L-Glutamine + D-Fructose 6-phosphate <=> L-Glutamate + D-Glucosamine 6-phosphate (R00768, EC 2.6.1.16). Catalysed by glutamine---fructose-6-phosphate transaminase (isomerizing): 111352689.
Step 2: D-Glucosamine 6-phosphate => N-Acetyl-D-glucosamine 6-phosphate. Acetyl-CoA + D-Glucosamine 6-phosphate <=> CoA + N-Acetyl-D-glucosamine 6-phosphate (R02058, EC 2.3.1.4). Catalysed by glucosamine-phosphate N-acetyltransferase: Gnpnat (111350676).
Step 3: N-Acetyl-D-glucosamine 6-phosphate <=> N-Acetyl-alpha-D-glucosamine 1-phosphate (R08193, EC 5.4.2.3). Catalysed by phosphoacetylglucosamine mutase: nst (111356956).
Step 4: N-Acetyl-alpha-D-glucosamine 1-phosphate => UDP-N-acetyl-alpha-D-glucosamine. UTP + N-Acetyl-alpha-D-glucosamine 1-phosphate <=> Diphosphate + UDP-N-acetyl-alpha-D-glucosamine (R00416, EC 2.7.7.23). Catalysed by UDP-N-acetylglucosamine/UDP-N-acetylgalactosamine diphosphorylase: mmy (111360038).

UDP-Glc biosynthesis, Glc => UDP-Glc (module M00549, complete in this genome):
Step 1: alpha-D-Glucose => alpha-D-Glucose 6-phosphate. ATP + alpha-D-Glucose <=> ADP + alpha-D-Glucose 6-phosphate (R01786, EC 2.7.1.1). Catalysed by hexokinase: Hex-A (111362524), 111363485.
Step 2: alpha-D-Glucose 6-phosphate <=> D-Glucose 1-phosphate. D-Glucose 1-phosphate <=> alpha-D-Glucose 6-phosphate (R00959, EC 5.4.2.2). Catalysed by phosphoglucomutase: Pgm1 (111353828); phosphoglucomutase / phosphopentomutase: Pgm2a (111348104).
Step 3: D-Glucose 1-phosphate <=> UDP-glucose. UTP + D-Glucose 1-phosphate <=> Diphosphate + UDP-glucose (R00289, EC 2.7.7.9). Catalysed by UTP--glucose-1-phosphate uridylyltransferase: UGP (111348683).

GDP-Man biosynthesis, Man => GDP-Man (module M01015, complete in this genome):
Step 1: D-Mannose => D-Mannose 6-phosphate. ATP + D-Mannose <=> ADP + D-Mannose 6-phosphate (R01326, EC 2.7.1.1). Catalysed by hexokinase: Hex-A, 111363485.
Step 2: D-Mannose 6-phosphate <=> D-Mannose 1-phosphate (R01818, EC 5.4.2.8). Catalysed by phosphomannomutase: Pmm2 (111362578).
Step 3: D-Mannose 1-phosphate <=> GDP-mannose. GTP + D-Mannose 1-phosphate <=> Diphosphate + GDP-mannose (R00885, EC 2.7.7.13). Catalysed by mannose-1-phosphate guanylyltransferase: Gmppb (111348702), Gmppa (111351158).

UDP-Gal biosynthesis, Gal => UDP-Gal (module M00554, complete in this genome):
Step 1: alpha-D-Galactose => alpha-D-Galactose 1-phosphate. ATP + alpha-D-Galactose <=> ADP + alpha-D-Galactose 1-phosphate (R01092, EC 2.7.1.6). Catalysed by galactokinase: 111362210.
Step 2: alpha-D-Galactose 1-phosphate <=> UDP-alpha-D-galactose. UDP-glucose + alpha-D-Galactose 1-phosphate <=> D-Glucose 1-phosphate + UDP-alpha-D-galactose (R00955, EC 2.7.7.12). Catalysed by UDPglucose--hexose-1-phosphate uridylyltransferase: Galt (111359790).

UDP-Xyl/L-Ara biosynthesis, UDP-Glc => UDP-Xyl => UDP-L-Ala (module M00997, partly present):
Step 1: UDP-glucose => UDP-glucuronate. UDP-glucose + H2O + 2 NAD+ <=> UDP-glucuronate + 2 NADH + 2 H+ (R00286, EC 1.1.1.22). Catalysed by UDPglucose 6-dehydrogenase: sgl (111362689).
Step 2: UDP-glucuronate => UDP-D-xylose. UDP-glucuronate <=> UDP-D-xylose + CO2 (R01384, EC 4.1.1.35). Catalysed by UDP-glucuronate decarboxylase: Uxs (111354687).
Step 3: UDP-D-xylose <=> UDP-L-arabinose. Reaction R01473. No gene is listed for this step.

Further reactions:
N-Acetyl-alpha-D-galactosamine 1-phosphate <=> UDP-N-acetyl-D-galactosamine. UTP + N-Acetyl-alpha-D-galactosamine 1-phosphate <=> Diphosphate + UDP-N-acetyl-D-galactosamine (R10183, EC 2.7.7.83). Catalysed by UDP-N-acetylglucosamine/UDP-N-acetylgalactosamine diphosphorylase: mmy.
D-Fructose 6-phosphate <=> D-Mannose 6-phosphate. D-Mannose 6-phosphate <=> D-Fructose 6-phosphate (R00772, EC 5.3.1.8). Catalysed by mannose-6-phosphate isomerase: Mpi (111356087).
UDP-glucose <=> UDP-alpha-D-galactose (R00291, EC 5.1.3.2). Catalysed by UDP-glucose 4-epimerase: LOC111349235 (111349235), Gale (111350868).
D-Glucosamine 6-phosphate => D-Fructose 6-phosphate. D-Glucosamine 6-phosphate + H2O <=> D-Fructose 6-phosphate + Ammonia (R00765, EC 3.5.99.6). Catalysed by glucosamine-6-phosphate deaminase: Oscillin (111354583).
UDP-N-acetyl-alpha-D-glucosamine => Chitin. UDP-N-acetyl-alpha-D-glucosamine + Chitin <=> UDP + Chitin (R02335, EC 2.4.1.16). Catalysed by chitin synthase: kkv (111352231), 111352764.
Chitin => N-Acetyl-D-glucosamine. Chitin + H2O <=> N-Acetyl-D-glucosamine + Chitin (R01206, EC 3.2.1.14). Catalysed by chitinase: Cht11 (111348275), Chi-h (111348916), Cht2 (111350111), Cht7 (111359317), Cht5 (111361829), 111364677.
N-Acetyl-D-glucosamine 6-phosphate => D-Glucosamine 6-phosphate. N-Acetyl-D-glucosamine 6-phosphate + H2O <=> D-Glucosamine 6-phosphate + Acetate (R02059, EC 3.5.1.25). Catalysed by N-acetylglucosamine-6-phosphate deacetylase: 111358691.
D-Glucosamine => D-Glucosamine 6-phosphate. ATP + D-Glucosamine <=> ADP + D-Glucosamine 6-phosphate (R01961, EC 2.7.1.1). Catalysed by hexokinase: Hex-A, 111363485.
Chitin => Chitobiose. Chitin + H2O <=> Chitobiose + Chitin (R02334, EC 3.2.1.14). Catalysed by chitinase: Cht11, Chi-h, Cht2, Cht7, Cht5, 111364677.
Chitobiose => N-Acetyl-D-glucosamine. Chitobiose + H2O <=> 2 N-Acetyl-D-glucosamine (R00022, EC 3.2.1.52). Catalysed by hexosaminidase: Hexo1 (111348288), 111356591, 111356708, Hexo2 (111358913), 111364912.
alpha-D-Glucose 6-phosphate <=> beta-D-Fructose 6-phosphate (R02740, EC 5.3.1.9). Catalysed by glucose-6-phosphate isomerase: Pgi (111351185).
alpha-D-Glucose 6-phosphate <=> D-Fructose 6-phosphate (R13199, EC 5.3.1.9). Catalysed by glucose-6-phosphate isomerase: Pgi.
D-Fructose => D-Fructose 6-phosphate. ATP + D-Fructose <=> ADP + D-Fructose 6-phosphate (R00760, EC 2.7.1.1). Catalysed by hexokinase: Hex-A, 111363485.
N-Acetyl-D-galactosamine => N-Acetyl-alpha-D-galactosamine 1-phosphate. N-Acetyl-D-galactosamine + ATP <=> N-Acetyl-alpha-D-galactosamine 1-phosphate + ADP (R08967, EC 2.7.1.157). Catalysed by N-acetylgalactosamine kinase: Galk (111353018), 111353019.

Modules complete in this genome:
UDP-Glc biosynthesis, Glc => UDP-Glc (M00549)
UDP-Gal biosynthesis, Gal => UDP-Gal (M00554)
UDP-GlcNAc biosynthesis, eukaryotes, Fru-6P => UDP-GlcNAc (M00892)
GDP-Man biosynthesis, Man => GDP-Man (M01015)
GDP-Man biosynthesis, Fru-6P => GDP-Man (M01000)
